L-leucine biosynthesis in Methanobrevibacter thaueri

Class: Amino-acid biosynthesis. Proteins placed by automatic annotation (unreviewed entries).

Sub-pathway: L-leucine from 3-methyl-2-oxobutanoate
Step 2 of 4: 3-isopropylmalate dehydratase (EC 4.2.1.33). Genes: dmdA_2 (MBBTH_21020, A0A315XKV5), dmdB_2 (MBBTH_21030, A0A315XMQ4), dmdA_1 (MBBTH_19190, A0A315Y6U8)
  (2R,3S)-3-isopropylmalate = (2S)-2-isopropylmalate [RHEA:32287]
Step 4 of 4: branched-chain-amino-acid transaminase (EC 2.6.1.42). Genes: ilvE (MBBTH_17860, A0A315XLP5)
  L-leucine + 2-oxoglutarate = 4-methyl-2-oxopentanoate + L-glutamate [RHEA:18321]
  L-valine + 2-oxoglutarate = 3-methyl-2-oxobutanoate + L-glutamate [RHEA:24813]
  L-isoleucine + 2-oxoglutarate = (S)-3-methyl-2-oxopentanoate + L-glutamate [RHEA:24801]
